Organism: Halomonas heilongjiangensis. Proteins placed by automatic annotation (unreviewed entries).

Sub-pathway: GMP from guanine
Step 1 of 1: hypoxanthine phosphoribosyltransferase (EC 2.4.2.8); xanthine phosphoribosyltransferase (EC 2.4.2.22). Genes: gpt (C1H66_13590, A0A2N7TKS3)
  IMP + diphosphate = hypoxanthine + 5-phospho-alpha-D-ribose 1-diphosphate [RHEA:17973]
  GMP + diphosphate = guanine + 5-phospho-alpha-D-ribose 1-diphosphate [RHEA:25424]
  XMP + diphosphate = xanthine + 5-phospho-alpha-D-ribose 1-diphosphate [RHEA:10800]

Pathway: GMP biosynthesis via salvage pathway (purine metabolism) in Halomonas heilongjiangensis.
